Bacillus cereus AH187

Carbohydrate-active enzymes of this genome, by CAZy family (locus or protein name [GenBank protein]).
Taxonomy ID: 405534
Lineage: cellular organisms; Bacteria; Bacillati; Bacillota; Bacilli; Caryophanales; Bacillaceae; Bacillus; Bacillus cereus group; Bacillus cereus
Glycoside Hydrolases (GH) in 30 proteins; GlycosylTransferases (GT) in 42 proteins; Carbohydrate Esterases (CE) in 13 proteins; Auxiliary Activitys (AA) in 4 proteins; Carbohydrate-Binding Modules (CBM) in 12 proteins

GH4
  BCAH187_A5373 [ACJ77841.1]
GH13
  BCAH187_A1314 [ACJ77549.1]
  BCAH187_A0470 [ACJ77682.1]
  BCAH187_A4140 [ACJ77767.1]
  BCAH187_A0761 [ACJ79821.1]
GH18
  BCAH187_A3775 [ACJ78831.1]
GH18+CBM2
  BCAH187_A0498 [ACJ81338.1]
GH18+CE4+GT2
  BCAH187_A3458 (probable fragment) [ACJ79657.1]
GH23
  BcAH187_pCER270_0151 [ABK00629.1]
  BCAH187_A1836 [ACJ77373.1]
  BCAH187_C0169 [ACJ82677.1]
GH25
  BCAH187_A0678 [ACJ77578.1]
  BCAH187_A2869 [ACJ79160.1]
GH32
  BCAH187_A0916 [ACJ77690.1]
GH73
  BCAH187_A1939 [ACJ82032.1]
GH78
  BCAH187_A2347 [ACJ81936.1]
GH95+CBM51
  BCAH187_A3211 [ACJ82385.1]
GH101
  BCAH187_A2112 [ACJ78453.1]
  BCAH187_A2113 [ACJ81926.1]
GH112
  BCAH187_A2105 [ACJ78918.1]
GH113
  BCAH187_A3296 [ACJ79252.1]
GH170
  BCAH187_A0989 [ACJ78252.1]
  BCAH187_A0951 [ACJ79112.1]
  BCAH187_A0957 [ACJ81968.1]
GHnc
  BCAH187_A5630 [ACJ78476.1]
GT1
  BCAH187_A2182 [ACJ77544.1]
  BCAH187_A2846 [ACJ81078.1]
GT2
  BCAH187_A0463 [ACJ79196.1]
  BCAH187_A2384 [ACJ77584.1]
  BCAH187_A5438 [ACJ78301.1]
  BCAH187_A5607 [ACJ78706.1]
  BCAH187_A3459 [ACJ78894.1]
  BCAH187_A1364 [ACJ79010.1]
  BCAH187_A5610 [ACJ81361.1]
  BCAH187_A2048 [ACJ81380.1]
  BCAH187_A5409 [ACJ81431.1]
  BCAH187_A1369 [ACJ82276.1]
  BCAH187_A2047 (fragment) [ACJ82372.1]
GT2+GT2
  BCAH187_A0564 [ACJ78511.1]
  BCAH187_A0561 [ACJ81805.1]
GT4
  BCAH187_A5445 [ACJ79088.1]
  BCAH187_A5440 [ACJ80517.1]
  BCAH187_A5441 [ACJ81493.1]
  BCAH187_A5601 [ACJ77262.1]
  BCAH187_A5634 [ACJ77969.1]
  BCAH187_A1702 [ACJ78720.1]
  BCAH187_A4898 [ACJ81157.1]
GT4+GT2
  BCAH187_A0340 [ACJ81663.1]
GT5
  BCAH187_A5006 [ACJ79779.1]
GT26
  BCAH187_A2916 [ACJ79215.1]
  BCAH187_A5600 [ACJ80132.1]
GT28
  BCAH187_A0567 [ACJ77560.1]
  BCAH187_A3963 [ACJ79665.1]
  BCAH187_A4384 [ACJ81643.1]
GT35
  BCAH187_A5005 [ACJ77492.1]
GT51
  BCAH187_A1616 [ACJ77956.1]
  BCAH187_A2447 [ACJ78227.1]
  BCAH187_A1716 [ACJ78829.1]
  BCAH187_A5553 [ACJ81931.1]
  BCAH187_A0617 [ACJ82114.1]
  BCAH187_A1229 (PbpF) [ACJ82460.1]
GT119
  BCAH187_A3964 (SpovE) [ACJ82553.1]
  BCAH187_A4067 [ACJ77154.1]
  BCAH187_A4289 [ACJ78766.1]
  BCAH187_A1363 [ACJ78248.1]
CE4
  BCAH187_A0182 [ACJ81646.1]
  BCAH187_A3642 [ACJ82389.1]
  BCAH187_A2080 [ACJ78903.1]
  BCAH187_A1959 [ACJ79567.1]
  BCAH187_A3853 [ACJ79631.1]
  BCAH187_A2990 [ACJ79996.1]
  BCAH187_A5368 [ACJ80819.1]
  BCAH187_A0540 (PdaA) [ACJ81795.1]
  BCAH187_A2068 [ACJ81923.1]
CE9
  BCAH187_A2109 (Naga1) [ACJ80073.1]
  BCAH187_A4186 (Naga2) [ACJ80180.1]
CE14
  BCAH187_A1701 [ACJ79488.1]
AA10
  BCAH187_A2876 [ACJ80746.1]
AA10+CBM5
  BcAH187_pCER270_0034 [ABK00533.1]
  BCAH187_A2845 [ACJ78925.1]
  BCAH187_C0036 [ACJ82852.1]
CBM34+GH13
  BCAH187_A4139 [ACJ81353.1]
CBM41+CBM48+GH13
  BCAH187_A2786 [ACJ77284.1]
CBM48+GH13
  BCAH187_A5009 [ACJ78598.1]
CBM50+CBM50+GH18
  BCAH187_A3633 (fragment) (frameshift) [ACJ79830.1]
CBM68+CBM48+GH13
  BCAH187_A4837 [ACJ78272.1]